phosphatidylcholine biosynthesis IV

Organism: Medicago truncatula
Source: MtruncatulaCyc table of 20230103 (computationally predicted pathway/genome database)

Reaction steps:
1. S-adenosyl-L-methionine + O-phosphoethanolamine => H+ + S-adenosyl-L-homocysteine + N-methylethanolamine phosphate (EC 2.1.1.103; 2.1.1.103-RXN)
   enzyme: phosphoethanolamine N-methyltransferase, encoded by MtrunA17_Chr1g0167381, MtrunA17_Chr1g0183721, MtrunA17_Chr1g0187601, MtrunA17_Chr3g0112341, MtrunA17_Chr6g0478481, MtrunA17_Chr7g0251381, MtrunA17_Chr8g0393121
2. S-adenosyl-L-methionine + N-methylethanolamine phosphate => H+ + N-dimethylethanolamine phosphate + S-adenosyl-L-homocysteine (EC 2.1.1.103; RXN-5642)
   no enzyme is linked to this step in the database
3. H+ + N-dimethylethanolamine phosphate + CTP => CDP-N-dimethylethanolamine + diphosphate (EC 2.7.7; RXN4FS-3)
   no enzyme is linked to this step in the database
4. CDP-N-dimethylethanolamine + a 1,2-diacyl-sn-glycerol => a phosphatidyl-N-dimethylethanolamine + CMP + H+ (EC 2.7.8; RXN4FS-4)
   no enzyme is linked to this step in the database
5. S-adenosyl-L-methionine + a phosphatidyl-N-dimethylethanolamine => a phosphatidylcholine + S-adenosyl-L-homocysteine + H+ (EC 2.1.1.71; RXN4FS-2)
   no enzyme is linked to this step in the database

Genes (7): MtrunA17_Chr1g0167381, MtrunA17_Chr1g0183721, MtrunA17_Chr1g0187601, MtrunA17_Chr3g0112341, MtrunA17_Chr6g0478481, MtrunA17_Chr7g0251381, MtrunA17_Chr8g0393121

Identifier: PWY4FS-4
Pathway class: Phosphatidylcholine Biosynthesis
Evidence in the reference record: experimental
References: PMID 7998981, 16666464, 16666397

Summary (from the reference record of this pathway):
Phosphatidylcholine is one of the major constituents of membrane phospholipids (see superpathway of phospholipid biosynthesis II (plants)). The phosphatidylcholine biosynthetic pathways vary among different organisms. There are at least four alternative routes have been reported in plants. Two additional routes were reported in animals[PMID 438165] and bacteria[PMID 10858449]. 1) The Kennedy pathway (phosphatidylcholine biosynthesis I) depends on choline kinase and on the availability of choline. 2) The second pathway (phosphatidylcholine biosynthesis II) depends on three consecutive N-methylation steps that are carried out on phospho-bases, phosphoethanolamine, phospho-N-methylethanolamine, and phospho-N-dimethylethanolamine. 3) The third pathway (phosphatidylcholine biosynthesis IV) depends on an initial N-methylation with phospho-base phosphoethanolamine, and followed by two downstream N-methylations on phosphatidyl-bases, phosphatidyl-N-methylethanolamine and phosphatidyl-N-dimethylethanolamine. In plants, phosphatidyl-N-methylethanolamine is believed to be derived from CDP-methylethanolamine, whereas in animals, it is a direct methylation product from phosphatidylethanolamine[PMID 438165]. 4) The forth pathway (depicted here) depends on two N-methylations with phospho-base phosphoethanolamine and phospho-N-methylethanolamine, followed by a downstream N-methylation on phosphatidyl-base phosphatidyl-N-dimethylethanolamine. Radio tracer experiments with crude cell extracts suggested such a pathway in carrot[PMID 16666464] and in olive[PMID 7998981].
